Pathway: Streptomycin biosynthesis - Zymomonas mobilis subsp. mobilis CP4 = NRRL B-14023
KEGG pathway zmc00521
Organism: Zymomonas mobilis subsp. mobilis CP4 = NRRL B-14023 (Prokaryotes > Bacteria > Alphaproteobacteria > Zymomonas)
Projected from a reference pathway through KEGG orthologs, so not all of it need apply to this organism.
Class: Metabolism > Biosynthesis of other secondary metabolites

Reactions
- 1D-myo-Inositol 3-phosphate => myo-Inositol. 1D-myo-Inositol 3-phosphate + H2O <=> myo-Inositol + Orthophosphate (R01187, EC 3.1.3.25). Catalysed by myo-inositol-1(or 4)-monophosphatase: A265_00926.
- myo-Inositol => 2,4,6/3,5-Pentahydroxycyclohexanone. myo-Inositol + NAD+ <=> 2,4,6/3,5-Pentahydroxycyclohexanone + NADH + H+ (R01183, EC 1.1.1.18). Catalysed by myo-inositol 2-dehydrogenase / D-chiro-inositol 1-dehydrogenase: iolG (A265_01771).
- D-Glucose => D-Glucose 6-phosphate. ATP + D-Glucose <=> ADP + D-Glucose 6-phosphate (R00299, EC 2.7.1.2). Catalysed by glucokinase: glk (A265_00894).
